Clusters of the STRING functional association network
Organism: Oryzias latipes
Each line gives the genes, then the name.

H2LBT9_ORYLA, LOC101162207, LOC101173462, myo5c, LOC101161507, atp8b2, ARPP19, fam214a, onecut1, H2MDY6_ORYLA, H2MDY9_ORYLA, H2MDZ8_ORYLA, btbd2, LOC101158200, LOC101162504, ENSA, MEX3D, MAST4, ARPP19-2, mastl, lmbrd2, capsl -> Mixed, incl. Phase 1 - inactivation of fast Na+ channels, and MASTL Facilitates Mitotic Progression
LOC101162207, LOC101173462, myo5c, atp8b2, fam214a, onecut1, btbd2, MEX3D, ARPP19-2, lmbrd2, capsl -> Mixed, incl. Class V myosin, motor domain, and Atos-like, C-terminal
fam214a, btbd2, MEX3D, lmbrd2, capsl -> Mixed, incl. Atos-like, C-terminal, and RNA-binding protein MEX3
H2LBT9_ORYLA, ARPP19, H2MDY6_ORYLA, H2MDY9_ORYLA, H2MDZ8_ORYLA, ENSA, MAST4, mastl -> MASTL Facilitates Mitotic Progression, and Phase 1 - inactivation of fast Na+ channels
ccdc137, gpbp1l1, TMEM69, tm4sf4, zc3h10, bcdin3d -> Mixed, incl. Protein of unknown function DUF3429, and RNA methyltransferase Bin3-like
LOC101171801, LOC101170103, medag, LOC101170521, cdv3, ENSORLP00000026099, mex3a, LOC101172770, ENSORLP00000031709, zbtb25, dap, serf2, LOC101154788, LOC101157389, pdap1, gmcl1, LOC101174794 -> Mixed, incl. Caudal homeobox, and RNA-binding protein MEX3
LOC101171801, LOC101170103, medag, LOC101170521, mex3a, LOC101172770, ENSORLP00000031709, zbtb25, LOC101154788, LOC101157389, gmcl1, LOC101174794 -> Mixed, incl. Caudal homeobox, and RNA-binding protein MEX3
LOC101170103, medag, ENSORLP00000031709, zbtb25, LOC101154788, LOC101157389, gmcl1 -> Caudal homeobox, and Positive regulation of fat cell differentiation
LOC101171801, LOC101170521, mex3a, LOC101172770, LOC101174794 -> RNA-binding protein MEX3, and RNA binding Region
cdv3, ENSORLP00000026099, dap, serf2, pdap1 -> Mixed, incl. Death-associated protein, and 4F5 protein related disordered region
lrrc40, spef2, phkg1, phkg2, H2LV27_ORYLA, nhlrc1, LOC101160970, phka1, LOC101174135, ppp1r3a, disp3, H2M7S5_ORYLA, H2MGR8_ORYLA, epm2a, Ppp1r3b, kank1, LOC101163073, LOC101163154, LOC101172331, LOC111947639, ppp1r3db, LOC101156960, LOC101156565, LOC101162120, LOC105354194, LOC101158338, LOC101164918, dmrt3, LRRC43, kank4, LOC101160053, dmrta2, LOC100533514, ccdc62, LOC105356192, lrrc32, LOC101165715, phkb, LOC111949247, stbd1, ppp1r3g, ppp1r3c, LOC101174331 -> Mixed, incl. CBM21 domain superfamily, and Glucan metabolic process
phkg1, phkg2, nhlrc1, LOC101160970, phka1, ppp1r3a, H2M7S5_ORYLA, H2MGR8_ORYLA, epm2a, Ppp1r3b, LOC101163073, LOC101172331, LOC111947639, ppp1r3db, LOC101156960, LOC101162120, LOC105354194, LOC101164918, LRRC43, LOC100533514, ccdc62, LOC101165715, phkb, LOC111949247, stbd1, ppp1r3g, ppp1r3c, LOC101174331 -> CBM21 domain superfamily, and Glucan biosynthetic process
phkg1, phkg2, LOC101160970, phka1, ppp1r3a, H2M7S5_ORYLA, H2MGR8_ORYLA, Ppp1r3b, LOC101163073, LOC101172331, ppp1r3db, LOC101156960, LOC101162120, LOC105354194, LRRC43, LOC101165715, phkb, ppp1r3g, ppp1r3c, LOC101174331 -> CBM21 domain superfamily, and GH15-like domain
phkg1, phkg2, LOC101160970, phka1, ppp1r3a, Ppp1r3b, ppp1r3db, LOC101165715, phkb, LOC101174331 -> Glycogen metabolism, and Phosphorylase kinase, gamma catalytic subunit
phkg1, phkg2, phka1, phkb, LOC101174331 -> GH15-like domain, and Phosphorylase kinase, gamma catalytic subunit
H2M7S5_ORYLA, LOC101156960, LOC105354194, LRRC43, ppp1r3g -> CBM21 domain superfamily
nhlrc1, epm2a, LOC111947639, LOC101164918, LOC111949247 -> Positive regulation of glycogen metabolic process, and Starch binding
lrrc40, spef2, H2LV27_ORYLA, LOC101174135, disp3, kank1, LOC101163154, LOC101156565, LOC101158338, dmrt3, kank4, LOC101160053, dmrta2, LOC105356192, lrrc32 -> Mixed, incl. DMRT family, and KN motif
disp3, kank1, LOC101158338, LOC101160053, lrrc32 -> Mixed, incl. MMPL family, and Leucine Rich Repeat
eme1, EME2, mus81, LOC101173980, slx4 -> EME1/EME2, C-terminal domain, and Slx1-Slx4 complex
H2LV27_ORYLA, LOC101174135, LOC101156565, kank4, dmrta2, LOC105356192 -> KN motif, and DMRT family
xkr4, LOC101168926, tmem135, cuedc2, xkr9, LOC101155031, LOC101167883, LOC101161208, LOC101154866, KLHL28, rnf166, mfhas1, pcnx2, umad1, fam167a, LOC101160072, c19h17orf62, fbxo28, armh1, LOC101169752 -> Mixed, incl. XK-related protein, and Zinc finger C2HC RNF-type
LOC101168926, cuedc2, LOC101155031, KLHL28, rnf166, mfhas1, pcnx2, umad1, fbxo28, LOC101169752 -> Mixed, incl. Phosphatidylserine exposure on apoptotic cell surface, and Zinc finger C2HC RNF-type
cuedc2, LOC101155031, KLHL28, rnf166, fbxo28 -> Mixed, incl. Zinc finger C2HC RNF-type, and Positive regulation of hippo signaling
xkr4, tmem135, xkr9, LOC101167883, LOC101161208, LOC101154866, fam167a, LOC101160072, c19h17orf62, armh1 -> Phosphatidylserine exposure on apoptotic cell surface, and Respiratory burst involved in defense response
xkr4, tmem135, LOC101161208, fam167a, LOC101160072 -> Phosphatidylserine exposure on apoptotic cell surface, and FAM167
xkr9, LOC101167883, LOC101154866, c19h17orf62, armh1 -> XK-related protein, and Respiratory burst involved in defense response
taok3, anp32e, anp32a, LOC101161793, wdr55, fam133b, obi1, znf532, anp32b, LOC101167813, LOC101161311, LOC101166817, Dedd2, LOC101169699, c21h3orf70, LOC101158031, casp8ap2, LOC101164877, LOC101171505, Ccdc73, ENSORLP00000028613, LOC101163234, ENSORLP00000029080, ENSORLP00000029652, eri2, st7, LOC101173408, LOC105355514, eri1, lcp2, wdr13, ahdc1, ENSORLP00000033766, mif4gd, znf592, LOC101170239, ENSORLP00000035347, cenpo, LOC101168727, LOC111947176, LOC101156393, npdc1, ctif, slbp, LOC101168033, enox2, LOC101172509, ENSORLP00000044436 -> Mixed, incl. HuR (ELAVL1) binds and stabilizes mRNA, and Histone pre-mRNA stem-loop binding
wdr55, fam133b, LOC101167813, LOC101166817, Dedd2, c21h3orf70, casp8ap2, Ccdc73, ENSORLP00000028613, ENSORLP00000029080, ENSORLP00000029652, eri2, eri1, lcp2, ahdc1, ENSORLP00000033766, mif4gd, LOC101170239, ENSORLP00000035347, cenpo, LOC101168727, LOC111947176, npdc1, ctif, slbp, enox2, LOC101172509, ENSORLP00000044436 -> Mixed, incl. Histone pre-mRNA stem-loop binding, and Death effector domain-containing protein
wdr55, fam133b, Dedd2, c21h3orf70, Ccdc73, ENSORLP00000028613, ENSORLP00000029080, eri2, eri1, lcp2, ahdc1, ENSORLP00000033766, mif4gd, LOC101170239, LOC101168727, ctif, slbp, ENSORLP00000044436 -> Mixed, incl. Histone pre-mRNA stem-loop binding, and Death effector domain-containing protein
eri2, eri1, mif4gd, LOC101168727, ctif, slbp -> Histone pre-mRNA stem-loop binding, and Translation activator activity
fam133b, c21h3orf70, Ccdc73, ENSORLP00000028613, ENSORLP00000033766 -> Coiled-coil domain-containing protein 73, and Circadian behavior
LOC101166817, casp8ap2, ENSORLP00000029652, npdc1, enox2, LOC101172509 -> Mixed, incl. Neural proliferation differentiation control-1, and Ultradian rhythm
anp32e, anp32a, LOC101161793, znf532, anp32b, LOC101161311, LOC101169699, LOC101158031, LOC101164877, LOC101171505, LOC101163234, LOC101173408, LOC105355514, wdr13, znf592, LOC101156393 -> Mixed, incl. Acidic leucine-rich nuclear phosphoprotein 32, and Zinc finger protein 532-like
anp32e, anp32a, anp32b, LOC101169699, LOC101158031, LOC101164877, LOC101171505, LOC101163234, wdr13, LOC101156393 -> Acidic leucine-rich nuclear phosphoprotein 32, and NAP-like superfamily
anp32a, LOC101158031, LOC101164877, LOC101171505, LOC101156393 -> Acidic leucine-rich nuclear phosphoprotein 32, and NAP-like superfamily
LOC101161793, znf532, LOC101161311, LOC101173408, znf592 -> Zinc finger protein 532-like, and Eukaryotic cytochrome b561
pot1, ten1, LOC101170809, LOC101157545, LOC101172197, terf2ip, ENSORLP00000033799, terf1, stn1, ENSORLP00000035938 -> Telomere cap complex
pot1, LOC101172197, terf2ip, terf1, ENSORLP00000035938 -> Shelterin complex
LOC105358374, LOC101159524, GNAS, H2LGY1_ORYLA, LOC101167719, LOC101168134, Adrb1, LOC100049529, gnb5, LOC101168718, LOC101168962, LOC101166373, adra1d, ol-gb, tbxa2r, LOC101170279, drd2, LOC101174025, LOC101165947, gng2, PLCB4, gnai3, H2M6Y0_ORYLA, LOC101155257, LOC101155991, LOC101157705, LOC101157852, gnb3, LOC101156727, LOC101165720, LOC101161353, LOC101163149, LOC101171193, LOC101157265, LOC101168467, LOC101158934, ADCY3, ENSORLP00000028479, GNAL, gnb4, GNAZ, LOC111946430, gnai2, LOC101175365, LOC101157684, LOC101171292, gng8, LOC110016922, ol-gb1, LOC101158355, LOC101155207-2, ENSORLP00000040772, GNG5, ENSORLP00000043041, GNG4 -> GTPase complex, and Regulation of systemic arterial blood pressure by norepinephrine-epinephrine
